N-acetylmuramate degradation in Mangrovibacter phragmitis

Class: Amino-sugar metabolism. Proteins placed by automatic annotation (unreviewed entries).

Member: N-acetylmuramic acid 6-phosphate etherase (EC 4.2.1.126). Genes: murQ (A9B99_19115, A0A1B7L6N9)
  N-acetyl-D-muramate 6-phosphate + H2O = N-acetyl-D-glucosamine 6-phosphate + (R)-lactate [RHEA:26410]
